RNA biosynthesis > transcriptional regulation > WRKY transcription factor activity > transcription factor (WRKY)
Setaria italica, MapMan bin assignment (PLAZA 5.0)

Identifier: 15.5.22.1
Parent bin: RNA biosynthesis > transcriptional regulation > WRKY transcription factor activity

Genes assigned to this bin (108):
Seita.1G009800, Seita.1G036000, Seita.1G062100, Seita.1G154200, Seita.1G255500, Seita.1G284000, Seita.1G334400, Seita.2G003100, Seita.2G072200, Seita.2G126100, Seita.2G157800, Seita.2G175200, Seita.2G179700, Seita.2G179800, Seita.2G206000, Seita.2G206100, Seita.2G248500, Seita.2G369500, Seita.2G433600, Seita.3G054500, Seita.3G082600, Seita.3G108500, Seita.3G130800, Seita.3G131100, Seita.3G139400,
Seita.3G143400, Seita.3G145000, Seita.3G164900, Seita.3G170400, Seita.3G203600, Seita.3G203900, Seita.3G206900, Seita.3G282000, Seita.3G287100, Seita.3G287200, Seita.3G355500, Seita.3G376700, Seita.4G033900, Seita.4G067200, Seita.4G160000, Seita.4G163600, Seita.4G197100, Seita.5G032600, Seita.5G129700, Seita.5G132700, Seita.5G132800, Seita.5G233100, Seita.5G233900, Seita.5G249900, Seita.5G255400,
Seita.5G256700, Seita.5G261700, Seita.5G294500, Seita.5G306000, Seita.5G307700, Seita.5G319000, Seita.5G361600, Seita.5G361700, Seita.5G361800, Seita.5G361900, Seita.5G362000, Seita.5G365500, Seita.5G378000, Seita.5G468400, Seita.6G017000, Seita.6G103400, Seita.6G132800, Seita.6G198600, Seita.6G218000, Seita.7G043000, Seita.7G121000, Seita.7G133100, Seita.7G221700, Seita.7G227900, Seita.7G301900,
Seita.7G302000, Seita.7G302200, Seita.7G302300, Seita.7G302400, Seita.7G302500, Seita.8G012500, Seita.8G012600, Seita.8G012700, Seita.8G012800, Seita.8G013000, Seita.8G088600, Seita.8G089100, Seita.8G098400, Seita.8G098500, Seita.8G098600, Seita.8G098700, Seita.8G098800, Seita.8G098900, Seita.8G123100, Seita.8G169300, Seita.8G187900, Seita.9G005600, Seita.9G053700, Seita.9G084400, Seita.9G085700,
Seita.9G098100, Seita.9G149900, Seita.9G150000, Seita.9G163600, Seita.9G305800, Seita.9G359600, Seita.9G413200, Seita.9G421700
